A KEGG organism pathway
Organism: Bacterioplanoides sp. SCSIO 12839 (Prokaryotes > Bacteria > other Gammaproteobacteria > Bacterioplanoides)
Genes are placed on KEGG's reference pathway by orthology. The organism may not use every step.
Only part of this genome's gene assignments is listed here.

## Reaction sequence 1
1) D-Fructose 6-phosphate <=> D-Mannose 6-phosphate. D-Mannose 6-phosphate <=> D-Fructose 6-phosphate (R00772, EC 5.3.1.8). Catalysed by mannose-1-phosphate guanylyltransferase / mannose-6-phosphate isomerase: KFF03_03590.
2) D-Mannose 6-phosphate <=> D-Mannose 1-phosphate (R01818, EC 5.4.2.8). Catalysed by phosphomannomutase: KFF03_03595; phosphomannomutase / phosphoglucomutase: KFF03_02160.
3) D-Mannose 1-phosphate => GDP-mannose. GTP + D-Mannose 1-phosphate <=> Diphosphate + GDP-mannose (R00885, EC 2.7.7.13). Catalysed by mannose-1-phosphate guanylyltransferase / mannose-6-phosphate isomerase: KFF03_03590.

## Further reactions
D-Fructose 1,6-bisphosphate => D-Fructose 6-phosphate. D-Fructose 1,6-bisphosphate + H2O <=> D-Fructose 6-phosphate + Orthophosphate (R00762, EC 3.1.3.11). Catalysed by fructose-1,6-bisphosphatase I: KFF03_13180.
D-Fructose 1,6-bisphosphate <=> D-Glyceraldehyde 3-phosphate. D-Fructose 1,6-bisphosphate <=> Glycerone phosphate + D-Glyceraldehyde 3-phosphate (R01068, EC 4.1.2.13). Catalysed by fructose-bisphosphate aldolase, class II: fba (KFF03_13800).
D-Glyceraldehyde 3-phosphate <=> Glycerone phosphate (R01015, EC 5.3.1.1). Catalysed by triosephosphate isomerase (TIM): tpiA (KFF03_03050).
D-Fructose 1-phosphate <=> Glycerone phosphate + D-Glyceraldehyde (R02568, EC 4.1.2.13). Catalysed by fructose-bisphosphate aldolase, class II: fba.

The pathway described above: Fructose and mannose metabolism - Bacterioplanoides sp. SCSIO 12839
KEGG pathway bacz00051
Class: Metabolism > Carbohydrate metabolism

## Modules complete in this genome
GDP-Man biosynthesis, Fru-6P => GDP-Man (M01000)
